A KEGG organism pathway
Organism: Limosilactobacillus portuensis (Prokaryotes > Bacteria > Bacilli > Limosilactobacillus)
Genes are placed on KEGG's reference pathway by orthology. The organism may not use every step.

Reaction sequence 1
1. Glycerone phosphate <=> D-Glyceraldehyde 3-phosphate. D-Glyceraldehyde 3-phosphate <=> Glycerone phosphate (R01015, EC 5.3.1.1). Catalysed by triosephosphate isomerase (TIM): tpiA (PRK60_04320), tpiA (PRK60_07000).
2. D-Glyceraldehyde 3-phosphate <=> 3-Phospho-D-glyceroyl phosphate. D-Glyceraldehyde 3-phosphate + Orthophosphate + NAD+ <=> 3-Phospho-D-glyceroyl phosphate + NADH + H+ (R01061, EC 1.2.1.12). Catalysed by glyceraldehyde 3-phosphate dehydrogenase (phosphorylating): gap (PRK60_07010).
3. 3-Phospho-D-glyceroyl phosphate <=> 3-Phospho-D-glycerate. ATP + 3-Phospho-D-glycerate <=> ADP + 3-Phospho-D-glyceroyl phosphate (R01512, EC 2.7.2.3). Catalysed by phosphoglycerate kinase: PRK60_07005.
4. 3-Phospho-D-glycerate <=> 2-Phospho-D-glycerate. 2-Phospho-D-glycerate <=> 3-Phospho-D-glycerate (R01518, EC 5.4.2.11). Catalysed by 2,3-bisphosphoglycerate-dependent phosphoglycerate mutase: PRK60_00180, PRK60_07895.
5. 2-Phospho-D-glycerate <=> Phosphoenolpyruvate. 2-Phospho-D-glycerate <=> Phosphoenolpyruvate + H2O (R00658, EC 4.2.1.11). Catalysed by enolase 1/2/3: eno (PRK60_06995).
6. Phosphoenolpyruvate => Pyruvate. ATP + Pyruvate <=> ADP + Phosphoenolpyruvate (R00200, EC 2.7.1.40). Catalysed by pyruvate kinase: pyk (PRK60_04090).

Reaction sequence 2
1. Pyruvate + Thiamin diphosphate => 2-(alpha-Hydroxyethyl)thiamine diphosphate. Pyruvate + Thiamin diphosphate <=> 2-(alpha-Hydroxyethyl)thiamine diphosphate + CO2 (R00014, EC 1.2.4.1). Catalysed by pyruvate dehydrogenase E1 component subunit alpha: pdhA (PRK60_05535); pyruvate dehydrogenase E1 component subunit beta: PRK60_05530.
2. 2-(alpha-Hydroxyethyl)thiamine diphosphate + Enzyme N6-(lipoyl)lysine <=> [Dihydrolipoyllysine-residue acetyltransferase] S-acetyldihydrolipoyllysine + Thiamin diphosphate (R03270, EC 1.2.4.1). Catalysed by pyruvate dehydrogenase E1 component subunit alpha: pdhA; pyruvate dehydrogenase E1 component subunit beta: PRK60_05530.
3. [Dihydrolipoyllysine-residue acetyltransferase] S-acetyldihydrolipoyllysine <=> Acetyl-CoA + Enzyme N6-(dihydrolipoyl)lysine. Acetyl-CoA + Enzyme N6-(dihydrolipoyl)lysine <=> CoA + [Dihydrolipoyllysine-residue acetyltransferase] S-acetyldihydrolipoyllysine (R02569, EC 2.3.1.12). Catalysed by pyruvate dehydrogenase E2 component (dihydrolipoyllysine-residue acetyltransferase): PRK60_05525.
* Alternative to steps 1-3: Pyruvate => Acetyl-CoA. Pyruvate + CoA + NAD+ <=> Acetyl-CoA + CO2 + NADH + H+ (R00209, EC 1.2.1.104). Catalysed by pyruvate dehydrogenase E1 component subunit alpha: pdhA; pyruvate dehydrogenase E1 component subunit beta: PRK60_05530; dihydrolipoyl dehydrogenase: lpdA (PRK60_05520); pyruvate dehydrogenase E2 component (dihydrolipoyllysine-residue acetyltransferase): PRK60_05525.
4. Enzyme N6-(dihydrolipoyl)lysine <=> Enzyme N6-(lipoyl)lysine. Enzyme N6-(dihydrolipoyl)lysine + NAD+ <=> Enzyme N6-(lipoyl)lysine + NADH + H+ (R07618, EC 1.8.1.4). Catalysed by dihydrolipoyl dehydrogenase: lpdA.

Reaction sequence 3 (genes listed for only part of it)
1. alpha-D-Glucose => alpha-D-Glucose 6-phosphate. ATP + alpha-D-Glucose <=> ADP + alpha-D-Glucose 6-phosphate (R01786, EC 2.7.1.2). Catalysed by glucokinase: PRK60_03320.
2. alpha-D-Glucose 6-phosphate <=> D-Fructose 6-phosphate (R13199, EC 5.3.1.9). Catalysed by glucose-6-phosphate isomerase: PRK60_06845, PRK60_08460.
3. D-Fructose 6-phosphate => D-Fructose 1,6-bisphosphate. Reaction R00756 or R05805. No gene is listed for this step.
4. D-Fructose 1,6-bisphosphate <=> Glycerone phosphate + D-Glyceraldehyde 3-phosphate. Reaction R01068. No gene is listed for this step.
5. Glycerone phosphate <=> D-Glyceraldehyde 3-phosphate. Reaction R01015 (tpiA), as in step 1 of reaction sequence 1.
6. D-Glyceraldehyde 3-phosphate <=> 3-Phospho-D-glyceroyl phosphate. Reaction R01061 (gap), as in step 2 of reaction sequence 1.
7. 3-Phospho-D-glyceroyl phosphate <=> 3-Phospho-D-glycerate. Reaction R01512 (PRK60_07005), as in step 3 of reaction sequence 1.
8. 3-Phospho-D-glycerate <=> 2-Phospho-D-glycerate. Reaction R01518 (PRK60_00180, PRK60_07895), as in step 4 of reaction sequence 1.
9. 2-Phospho-D-glycerate <=> Phosphoenolpyruvate. Reaction R00658 (eno), as in step 5 of reaction sequence 1.
10. Phosphoenolpyruvate => Pyruvate. Reaction R00200 (pyk), as in step 6 of reaction sequence 1.

Further reactions
* alpha-D-Glucose <=> beta-D-Glucose (R01602, EC 5.1.3.3). Catalysed by aldose 1-epimerase: PRK60_01120.
* beta-D-Glucose => beta-D-Glucose 6-phosphate. ATP + beta-D-Glucose <=> ADP + beta-D-Glucose 6-phosphate (R01600, EC 2.7.1.2). Catalysed by glucokinase: PRK60_03320.
* alpha-D-Glucose 6-phosphate <=> beta-D-Glucose 6-phosphate (R02739, EC 5.3.1.9). Catalysed by glucose-6-phosphate isomerase: PRK60_06845, PRK60_08460.
* alpha-D-Glucose 6-phosphate <=> beta-D-Fructose 6-phosphate (R02740, EC 5.3.1.9). Catalysed by glucose-6-phosphate isomerase: PRK60_06845, PRK60_08460.
* (S)-Lactate <=> Pyruvate. (S)-Lactate + NAD+ <=> Pyruvate + NADH + H+ (R00703, EC 1.1.1.27). Catalysed by L-lactate dehydrogenase: PRK60_01895, PRK60_03000, PRK60_05025, PRK60_05100, PRK60_09130.
* Ethanol <=> Acetaldehyde. Ethanol + NAD+ <=> Acetaldehyde + NADH + H+ (R00754, EC 1.1.1.1). Catalysed by acetaldehyde dehydrogenase / alcohol dehydrogenase: adhE (PRK60_07330); alcohol dehydrogenase, propanol-preferring: PRK60_01135, adhP (PRK60_01365), adhP (PRK60_03660).
* D-Glucose 1-phosphate <=> alpha-D-Glucose 6-phosphate (R00959, EC 5.4.2.2). Catalysed by phosphoglucomutase: PRK60_07055.

Compounds on the reference map, across all species
Pyruvate; Acetyl-CoA; D-Glucose; Acetate; Oxaloacetate; Thiamin diphosphate; Phosphoenolpyruvate; Acetaldehyde; D-Fructose 6-phosphate; D-Glucose 1-phosphate; Glycerone phosphate; D-Glyceraldehyde 3-phosphate; (S)-Lactate; 3-Phospho-D-glycerate; beta-D-Glucose; 3-Phospho-D-glyceroyl phosphate; alpha-D-Glucose; D-Fructose 1,6-bisphosphate; Ethanol; 2-Phospho-D-glycerate; alpha-D-Glucose 6-phosphate; 2,3-Bisphospho-D-glycerate; beta-D-Glucose 6-phosphate; Salicin; 2-(alpha-Hydroxyethyl)thiamine diphosphate; Arbutin; Arbutin 6-phosphate; Salicin 6-phosphate; Enzyme N6-(lipoyl)lysine; Enzyme N6-(dihydrolipoyl)lysine; [Dihydrolipoyllysine-residue acetyltransferase] S-acetyldihydrolipoyllysine

This pathway is Glycolysis / Gluconeogenesis - Limosilactobacillus portuensis.
KEGG pathway lpor00010
Class: Metabolism > Carbohydrate metabolism

Glycolysis is the process of converting glucose into pyruvate and generating small amounts of ATP (energy) and NADH (reducing power). It is a central pathway that produces important precursor metabolites: six-carbon compounds of glucose-6P and fructose-6P and three-carbon compounds of glycerone-P, glyceraldehyde-3P, glycerate-3P, phosphoenolpyruvate, and pyruvate. Acetyl-CoA, another important precursor metabolite, is produced by oxidative decarboxylation of pyruvate. When the enzyme genes of this pathway are examined in completely sequenced genomes, the reaction steps of three-carbon compounds from glycerone-P to pyruvate form a conserved core module, which is found in almost all organisms and which sometimes contains operon structures in bacterial genomes. Gluconeogenesis is a synthesis pathway of glucose from noncarbohydrate precursors. It is essentially a reversal of glycolysis with minor variations of alternative paths.

Modules complete in this genome
* Glycolysis, core module involving three-carbon compounds (M00002)
* Pyruvate oxidation, pyruvate => acetyl-CoA (M00307)

Related pathways
* Citrate cycle (TCA cycle); Pentose phosphate pathway; Starch and sucrose metabolism; Pyruvate metabolism; Propanoate metabolism; Carbon fixation by Calvin cycle
